A KEGG organism pathway
Organism: Gallibacterium anatis (Prokaryotes > Bacteria > other Gammaproteobacteria > Gallibacterium)
Derived from the reference map by orthology, which does not show that the pathway is active here.

Reactions
- 3-Hydroxyanthranilate => Cinnavalininate. 2 3-Hydroxyanthranilate + 4 Oxygen <=> Cinnavalininate + 2 Superoxide + 2 Hydrogen peroxide + 2 H+ (R02670, EC 1.11.1.6). Catalysed by catalase: UMN179_00526.
- Indole-3-acetaldehyde => Indole-3-acetate. Indole-3-acetaldehyde + NAD+ + H2O <=> Indole-3-acetate + NADH + H+ (R02678, EC 1.2.1.3). Catalysed by aldehyde dehydrogenase (NAD+): UMN179_01656.
- 2-Oxoadipate => Glutaryl-CoA. 2-Oxoadipate + CoA + NAD+ <=> Glutaryl-CoA + CO2 + NADH + H+ (R01933, EC 1.2.1.-). Catalysed by dihydrolipoyl dehydrogenase: UMN179_02185; 2-oxoglutarate dehydrogenase E2 component (dihydrolipoamide succinyltransferase): UMN179_00395.
- Crotonoyl-CoA => (S)-3-Hydroxybutanoyl-CoA. (S)-3-Hydroxybutanoyl-CoA <=> Crotonoyl-CoA + H2O (R03026, EC 4.2.1.17). Catalysed by 3-hydroxyacyl-CoA dehydrogenase / enoyl-CoA hydratase / 3-hydroxybutyryl-CoA epimerase: UMN179_01473.
- (S)-3-Hydroxybutanoyl-CoA => Acetoacetyl-CoA. (S)-3-Hydroxybutanoyl-CoA + NAD+ <=> Acetoacetyl-CoA + NADH + H+ (R01975, EC 1.1.1.35). Catalysed by 3-hydroxyacyl-CoA dehydrogenase / enoyl-CoA hydratase / 3-hydroxybutyryl-CoA epimerase: UMN179_01473.
- 5-Hydroxyindoleacetaldehyde => 5-Hydroxyindoleacetate. 5-Hydroxyindoleacetaldehyde + NAD+ + H2O <=> 5-Hydroxyindoleacetate + H+ + NADH (R04903, EC 1.2.1.3). Catalysed by aldehyde dehydrogenase (NAD+): UMN179_01656.

This pathway is Tryptophan metabolism - Gallibacterium anatis.
KEGG pathway gan00380
Class: Metabolism > Amino acid metabolism
